One subsystem of 159836.3 (emmamglass/ProbioticsAndWomensHealth), a genome-scale metabolic model of Megasphaera hominis: 11 reactions and 14 genes.
The model file names no subsystems; reactions are grouped by the subsystem or pathway that their identifiers have in BiGG, VMH, KEGG or MetaCyc, so a group may be only a fragment of its pathway.
The model names genes by KEGG entries, such as sld:T261_0279. These are probably homologs, not this organism's own genes.

reaction | equation | compartment | EC | gene rule | PMID
D-Glyceraldehyde:Nad+ Oxidoreductase | D-Glyceraldehyde + H2O + NAD -> Glycerate + NADH + 2 H+ | cytosol | 1.2.1.3 | sld:T261_0279 or med:MELS_1156 | -
Triacylglycerol acylhydrolase | Triglyceride + H2O <-> 1,2-Diacyl-sn-glycerol + H+ + Fatty acid | cytosol | 3.1.1.3 | abl:A7H1H_1425 | -
Acyl-Coa:1,2-Diacyl-Sn-Glycerol O-Acyltransferase | CoA + Triglyceride <-> Acyl-CoA + 1,2-Diacyl-sn-glycerol | cytosol | 2.3.1.20 | stsi:A4E84_38310 | -
Diacylglycerol Acylhydrolase | 1,2-Diacyl-sn-glycerol + H2O <-> Glyceride + Carboxylic acid + H+ | cytosol | 3.1.1.3, 3.1.1.79 | abl:A7H1H_1425 | -
Monoacylglycerol Acylhydrolase | H2O + Glyceride <-> Carboxylic acid + H+ + Glycerol | cytosol | 3.1.1.23, 3.1.1.79 | cmp:Cha6605_1617 | -
ATP:glycerol 3-phosphotransferase | Glycerol + ATP <-> Glycerol-3-phosphate + ADP + H+ | cytosol | 2.7.1.30 | ova:OBV_06980 or ova:OBV_06970 | -
Glycerol:Nad+ 2-Oxidoreductase | NAD + Glycerol <-> NADH + H+ + Glycerone | cytosol | 1.1.1.6 | meg:DKB62_05945 or mhw:ACT01_05115 | -
UDPglucose:1,2-diacylglycerol 3-D-glucosyltransferase | UDP-glucose + 1,2-Diacyl-sn-glycerol <-> Glcbeta1->3acyl2Gro + UDP | cytosol | 2.4.1.157, 2.4.1.336 | mhw:ACT01_09450 or bact:AB656_04325 | -
Diglucosyl diacylglycerol synthase | Glcbeta1->3acyl2Gro + UDP-glucose <-> Diglucosyl-diacylglycerol + UDP | cytosol | 2.4.1.-, 2.4.1.315 | mhw:ACT01_09450 | -
Phosphatidylglycerol:Membrane-Derived-Oligosaccharide-D-Glucose Glycerophosphotransferase | Phosphatidylglycerol + Diglucosyl-diacylglycerol <-> Glycerophosphoglycoglycerolipid + 1,2-Diacyl-sn-glycerol | cytosol | 2.7.8.20 | mhw:ACT01_07725 | -
ATP:1,2-diacylglycerol 3-phosphotransferase | ATP + 1,2-Diacyl-sn-glycerol <-> ADP + H+ + 1,2-diacyl-sn-glycerol 3-phosphate | cytosol | 2.7.1.107 | mhw:ACT01_02905 or apr:Apre_0330 | -

Subsystem: Glycerolipid metabolism